Non-phosphorylated Entner-Doudoroff pathway in Edaphobacter flagellatus HZ411

Genome GCF_025264665.1 (Acidobacteriota); 9 of 11 orthologous groups present.

- Gdh, Glucose 1-dehydrogenase (COG1063; EC 1.1.1.47): KFE13_RS00840 (WP_260707005.1, 350 aa), KFE13_RS01815 (WP_260705417.1, 344 aa), KFE13_RS03745 (WP_260705839.1, 351 aa), KFE13_RS12035 (WP_260703362.1, 345 aa), KFE13_RS12575 (WP_260703463.1, 346 aa)
- Gld, Glucose 1-dehydrogenase (COG2303; EC 1.1.5.9): KFE13_RS07925 (WP_260706627.1, 572 aa), KFE13_RS13255 (WP_260703589.1, 576 aa), KFE13_RS15765 (WP_260704194.1, 523 aa)
- Gnl, Gluconolactonase (COG3386; EC 3.1.1.17): KFE13_RS01560 (WP_260705369.1, 750 aa), KFE13_RS02065 (WP_260705462.1, 774 aa), KFE13_RS02935 (WP_260705650.1, 820 aa), KFE13_RS05560 (WP_260706174.1, 346 aa), KFE13_RS07775 (WP_260706597.1, 380 aa), KFE13_RS08845 (WP_260706801.1, 296 aa), KFE13_RS12780 (WP_260703497.1, 333 aa)
- GntK, Gluconate kinase (COG3265; EC 2.7.1.12): KFE13_RS18305 (WP_260705031.1, 169 aa)
- GntF, Gluconate kinase (COG1070; EC 2.7.1.12): KFE13_RS13100 (WP_260703558.1, 492 aa), KFE13_RS13145 (WP_260703567.1, 477 aa)
- Gad, Gluconate dehydratase (COG4948; EC 4.2.1.39): KFE13_RS00775 (WP_260705227.1, 423 aa), KFE13_RS01230 (WP_260707010.1, 375 aa), KFE13_RS02075 (WP_260705464.1, 434 aa), KFE13_RS04145 (WP_260705915.1, 381 aa), KFE13_RS12840 (WP_260703509.1, 443 aa)
- CutA, Glyceraldehyde dehydrogenase large chain (COG1529; EC 1.2.99.8): KFE13_RS02540 (WP_260705564.1, 758 aa), KFE13_RS15740 (WP_260704186.1, 775 aa)
- CutC, Glyceraldehyde dehydrogenase small chain (COG2080; EC 1.2.99.8): KFE13_RS02545 (WP_260705565.1, 151 aa), KFE13_RS15745 (WP_260704187.1, 172 aa)
- GckA, Glycerate 2-kinase (COG2379; EC 2.7.1.165): KFE13_RS13805 (WP_260703689.1, 451 aa)
Not found in this genome: CutB (COG1319), GarK (COG1929)
